Organism: Elaeis guineensis
Source: MapMan bin assignment (PLAZA 5.0)

Genes assigned to this bin (2):
- p5.00_sc00108_p0049
- p5.00_sc00279_p0009

MapMan bin: RNA processing > RNA modification > mRNA methylation > N6-methyladenosine demethylation > demethylase (ALKBH10)
Identifier: 16.5.8.3.2
Parent bin: RNA processing > RNA modification > mRNA methylation > N6-methyladenosine demethylation
